Organism: Candidatus Bathyarchaeota archaeon, genome GCA_020344435.1 (Other_Archaea); 1 of 2 orthologous groups of one pathway present.

- AdhE, Succinate-semialdehyde dehydrogenase (COG1012; EC 1.2.1.16): JSW53_04410 (UCC33037.1, 477 aa)
Not found in this genome: PutA (COG0506)

Pathway or system: Proline degradation.
